LECRK2
Organism: Oryza sativa Japonica Group
Protein name: G-type lectin S-receptor-like serine/threonine-protein kinase LECRK2

Ligands in cell-cell communication lists:
- Os02g0740700: listed by PlantPhoneDB; from orthologs
- Q67VB1: listed by PlantPhoneDB; from orthologs